Purine nucleoside salvage in Mesobacillus zeae

Class: Purine metabolism. Proteins placed by automatic annotation (unreviewed entries).

Member: purine-nucleoside phosphorylase (EC 2.4.2.1). Genes: D1970_05380 (A0A398BIR9)
  a purine 2'-deoxy-D-ribonucleoside + phosphate = a purine nucleobase + 2-deoxy-alpha-D-ribose 1-phosphate [RHEA:36431]
